Protoheme biosynthesis in Xenorhabdus miraniensis

Class: Porphyrin-containing compound metabolism. Proteins placed by automatic annotation (unreviewed entries).

Sub-pathway: protoheme from protoporphyrin-IX
Step 1 of 1: protoporphyrin ferrochelatase (EC 4.98.1.1); coproporphyrin ferrochelatase (EC 4.99.1.9). Genes: hemH (Xmir_02853, A0A2D0JN83)
  heme b + 2 H(+) = protoporphyrin IX + Fe(2+) [RHEA:22584]
  Fe-coproporphyrin III + 2 H(+) = coproporphyrin III + Fe(2+) [RHEA:49572]

Not placed at a step:
Other members. Genes: Xmir_00323 (A0A2D0JXG6)
